Predicted complex CDC19-GFA1-LYS12-PSA1 and others
Organism: Saccharomyces cerevisiae S288C
Complex Portal accession: CPX-27751

Components:
1. CDC19 (Pyruvate kinase 1, UniProt P00549)
2. TUB2 (Tubulin beta chain, UniProt P02557)
3. TUB1 (Tubulin alpha-1 chain, UniProt P09733)
4. TUB3 (Tubulin alpha-3 chain, UniProt P09734)
5. GFA1 (Glutamine--fructose-6-phosphate aminotransferase [isomerizing], UniProt P14742)
6. YDJ1 (Mitochondrial protein import protein MAS5, UniProt P25491)
7. LYS12 (Homoisocitrate dehydrogenase, mitochondrial, UniProt P40495)
8. PSA1 (Mannose-1-phosphate guanyltransferase, UniProt P41940)

Evidence: machine learning method evidence used in automatic assertion (ECO:0008004)